Pathway: DNA replication - Oceanobacillus iheyensis
KEGG pathway oih03030
Organism: Oceanobacillus iheyensis (Prokaryotes > Bacteria > Bacilli > Oceanobacillus)
Genes are placed on KEGG's reference pathway by orthology. The organism may not use every step.
Class: Genetic Information Processing > Replication and repair

## Genes
- OB1057: hypothetical conserved protein [K02342; EC 2.7.7.7]
- dnaE (OB2177): DNA polymerase III (alpha subunit) [K02337; EC 2.7.7.7]
- polC (OB1593): DNA-directed DNA polymerase III alpha chain [K03763; EC 2.7.7.7]
- OB0029: DNA polymerase III gamma and tau subunits [K02343; EC 2.7.7.7]
- OB0039: DNA polymerase III delta subunit [K02341; EC 2.7.7.7]
- OB1977: hypothetical conserved protein [K02340; EC 2.7.7.7]
- dnaN (OB0002): DNA-directed DNA polymerase III beta chain [K02338; EC 2.7.7.7]
- dnaC (OB3460): replicative DNA helicase [K02314; EC 5.6.2.3]
- dnaG (OB1945): DNA primase [K02316; EC 2.7.7.101]
- OB3478: single-strand DNA-binding protein (phage-related protein) [K03111]
- OB2249: hypothetical protein [K03469; EC 3.1.26.4]
- OB2454: hypothetical conserved protein [K03469; EC 3.1.26.4]
- rnh (OB1540): ribonuclease H [K03470; EC 3.1.26.4]
- OB2128: ribonuclease HIII (RNase HIII) [K03471; EC 3.1.26.4]
- polA (OB2163): DNA polymerase I [K02335; EC 2.7.7.7]
- OB0760: DNA ligase (polydeoxyribonucleotide synthase[NAD+]) [K01972; EC 6.5.1.2]
